Organism: Citrus sinensis
Source: PlantRegMap
Method: promoter scan with the factor's binding motif, no further support

Genes with the motif in their promoter (628):
orange1.1g000107m.g, orange1.1g000209m.g, orange1.1g000515m.g, orange1.1g000586m.g, orange1.1g000632m.g, orange1.1g000686m.g, orange1.1g000727m.g, orange1.1g001044m.g, orange1.1g001084m.g, orange1.1g001301m.g, orange1.1g001383m.g, orange1.1g001733m.g, orange1.1g001801m.g, orange1.1g001838m.g, orange1.1g002285m.g, orange1.1g002514m.g, orange1.1g002549m.g, orange1.1g002624m.g, orange1.1g002770m.g, orange1.1g002844m.g, orange1.1g002901m.g, orange1.1g002950m.g, orange1.1g003139m.g, orange1.1g003154m.g, orange1.1g003211m.g,
orange1.1g003309m.g, orange1.1g003411m.g, orange1.1g003868m.g, orange1.1g003994m.g, orange1.1g004262m.g, orange1.1g004265m.g, orange1.1g004279m.g, orange1.1g004330m.g, orange1.1g004488m.g, orange1.1g004535m.g, orange1.1g004760m.g, orange1.1g004810m.g, orange1.1g005225m.g, orange1.1g005229m.g, orange1.1g005316m.g, orange1.1g005522m.g, orange1.1g005707m.g, orange1.1g006022m.g, orange1.1g006138m.g, orange1.1g006373m.g, orange1.1g006751m.g, orange1.1g006753m.g, orange1.1g006771m.g, orange1.1g006859m.g, orange1.1g006903m.g,
orange1.1g007042m.g, orange1.1g007073m.g, orange1.1g007170m.g, orange1.1g007240m.g, orange1.1g007548m.g, orange1.1g007656m.g, orange1.1g007800m.g, orange1.1g007852m.g, orange1.1g008363m.g, orange1.1g008506m.g, orange1.1g008637m.g, orange1.1g008876m.g, orange1.1g009120m.g, orange1.1g009203m.g, orange1.1g009267m.g, orange1.1g009398m.g, orange1.1g009417m.g, orange1.1g009831m.g, orange1.1g009883m.g, orange1.1g009933m.g, orange1.1g010049m.g, orange1.1g010093m.g, orange1.1g010182m.g, orange1.1g010346m.g, orange1.1g010418m.g,
orange1.1g010427m.g, orange1.1g010479m.g, orange1.1g010507m.g, orange1.1g010520m.g, orange1.1g010537m.g, orange1.1g010547m.g, orange1.1g010640m.g, orange1.1g010663m.g, orange1.1g010979m.g, orange1.1g010981m.g, orange1.1g011457m.g, orange1.1g011578m.g, orange1.1g011789m.g, orange1.1g011939m.g, orange1.1g012080m.g, orange1.1g012090m.g, orange1.1g012104m.g, orange1.1g012275m.g, orange1.1g012366m.g, orange1.1g012763m.g, orange1.1g012827m.g, orange1.1g012860m.g, orange1.1g013058m.g, orange1.1g013132m.g, orange1.1g013165m.g,
orange1.1g013681m.g, orange1.1g013792m.g, orange1.1g013798m.g, orange1.1g013839m.g, orange1.1g013845m.g, orange1.1g014194m.g, orange1.1g014213m.g, orange1.1g014247m.g, orange1.1g014290m.g, orange1.1g014308m.g, orange1.1g014667m.g, orange1.1g014693m.g, orange1.1g014736m.g, orange1.1g014829m.g, orange1.1g014901m.g, orange1.1g015104m.g, orange1.1g015251m.g, orange1.1g015473m.g, orange1.1g015489m.g, orange1.1g015764m.g, orange1.1g015907m.g, orange1.1g015939m.g, orange1.1g015952m.g, orange1.1g015967m.g, orange1.1g016194m.g,
orange1.1g016352m.g, orange1.1g016488m.g, orange1.1g016531m.g, orange1.1g016581m.g, orange1.1g016642m.g, orange1.1g016748m.g, orange1.1g016774m.g, orange1.1g016887m.g, orange1.1g016995m.g, orange1.1g017014m.g, orange1.1g017122m.g, orange1.1g017170m.g, orange1.1g017213m.g, orange1.1g017299m.g, orange1.1g017355m.g, orange1.1g017405m.g, orange1.1g017451m.g, orange1.1g017559m.g, orange1.1g017751m.g, orange1.1g018003m.g, orange1.1g018021m.g, orange1.1g018028m.g, orange1.1g018120m.g, orange1.1g018362m.g, orange1.1g018402m.g,
orange1.1g018495m.g, orange1.1g018651m.g, orange1.1g018814m.g, orange1.1g018874m.g, orange1.1g018875m.g, orange1.1g018965m.g, orange1.1g019200m.g, orange1.1g019408m.g, orange1.1g019505m.g, orange1.1g019536m.g, orange1.1g019550m.g, orange1.1g019629m.g, orange1.1g019765m.g, orange1.1g019873m.g, orange1.1g019887m.g, orange1.1g019898m.g, orange1.1g019911m.g, orange1.1g019989m.g, orange1.1g020001m.g, orange1.1g020025m.g, orange1.1g020089m.g, orange1.1g020203m.g, orange1.1g020233m.g, orange1.1g020277m.g, orange1.1g020314m.g,
orange1.1g020406m.g, orange1.1g020465m.g, orange1.1g020597m.g, orange1.1g020801m.g, orange1.1g020953m.g, orange1.1g020964m.g, orange1.1g021066m.g, orange1.1g021184m.g, orange1.1g021421m.g, orange1.1g021451m.g, orange1.1g021462m.g, orange1.1g021717m.g, orange1.1g021727m.g, orange1.1g021957m.g, orange1.1g022100m.g, orange1.1g022160m.g, orange1.1g022277m.g, orange1.1g022553m.g, orange1.1g022580m.g, orange1.1g022603m.g, orange1.1g022896m.g, orange1.1g022907m.g, orange1.1g023054m.g, orange1.1g023103m.g, orange1.1g023383m.g,
orange1.1g023394m.g, orange1.1g023637m.g, orange1.1g023873m.g, orange1.1g023971m.g, orange1.1g024065m.g, orange1.1g024203m.g, orange1.1g024518m.g, orange1.1g024647m.g, orange1.1g024678m.g, orange1.1g024722m.g, orange1.1g024860m.g, orange1.1g024953m.g, orange1.1g025031m.g, orange1.1g025126m.g, orange1.1g025187m.g, orange1.1g025251m.g, orange1.1g025306m.g, orange1.1g025356m.g, orange1.1g025581m.g, orange1.1g025588m.g, orange1.1g025630m.g, orange1.1g025830m.g, orange1.1g025926m.g, orange1.1g026018m.g, orange1.1g026175m.g,
orange1.1g026423m.g, orange1.1g026974m.g, orange1.1g027122m.g, orange1.1g027198m.g, orange1.1g027319m.g, orange1.1g027409m.g, orange1.1g027536m.g, orange1.1g027691m.g, orange1.1g027890m.g, orange1.1g027919m.g, orange1.1g028153m.g, orange1.1g028481m.g, orange1.1g028509m.g, orange1.1g028524m.g, orange1.1g028564m.g, orange1.1g028572m.g, orange1.1g028615m.g, orange1.1g028712m.g, orange1.1g028997m.g, orange1.1g029117m.g, orange1.1g029238m.g, orange1.1g029494m.g, orange1.1g029835m.g, orange1.1g029954m.g, orange1.1g029977m.g,
orange1.1g030101m.g, orange1.1g030202m.g, orange1.1g030313m.g, orange1.1g030646m.g, orange1.1g030834m.g, orange1.1g030868m.g, orange1.1g030939m.g, orange1.1g030976m.g, orange1.1g031187m.g, orange1.1g031208m.g, orange1.1g031209m.g, orange1.1g031266m.g, orange1.1g031275m.g, orange1.1g031319m.g, orange1.1g031370m.g, orange1.1g031444m.g, orange1.1g031593m.g, orange1.1g031653m.g, orange1.1g031659m.g, orange1.1g031839m.g, orange1.1g031916m.g, orange1.1g031939m.g, orange1.1g031951m.g, orange1.1g032029m.g, orange1.1g032035m.g,
orange1.1g032053m.g, orange1.1g032063m.g, orange1.1g032092m.g, orange1.1g032227m.g, orange1.1g032259m.g, orange1.1g032338m.g, orange1.1g032428m.g, orange1.1g032525m.g, orange1.1g032683m.g, orange1.1g032801m.g, orange1.1g032810m.g, orange1.1g033078m.g, orange1.1g033086m.g, orange1.1g033149m.g, orange1.1g033183m.g, orange1.1g033207m.g, orange1.1g033298m.g, orange1.1g033511m.g, orange1.1g033634m.g, orange1.1g033744m.g, orange1.1g033805m.g, orange1.1g033820m.g, orange1.1g033842m.g, orange1.1g034049m.g, orange1.1g034202m.g,
orange1.1g034205m.g, orange1.1g034402m.g, orange1.1g034419m.g, orange1.1g034420m.g, orange1.1g034425m.g, orange1.1g034432m.g, orange1.1g034459m.g, orange1.1g034514m.g, orange1.1g034532m.g, orange1.1g034580m.g, orange1.1g034604m.g, orange1.1g034649m.g, orange1.1g034669m.g, orange1.1g034673m.g, orange1.1g034687m.g, orange1.1g034767m.g, orange1.1g034781m.g, orange1.1g034916m.g, orange1.1g034937m.g, orange1.1g035063m.g, orange1.1g035104m.g, orange1.1g035108m.g, orange1.1g035157m.g, orange1.1g035168m.g, orange1.1g035216m.g,
orange1.1g035335m.g, orange1.1g035371m.g, orange1.1g035457m.g, orange1.1g035579m.g, orange1.1g035583m.g, orange1.1g035605m.g, orange1.1g035612m.g, orange1.1g035615m.g, orange1.1g035616m.g, orange1.1g035692m.g, orange1.1g035711m.g, orange1.1g035743m.g, orange1.1g035824m.g, orange1.1g035828m.g, orange1.1g036026m.g, orange1.1g036059m.g, orange1.1g036149m.g, orange1.1g036191m.g, orange1.1g036243m.g, orange1.1g036252m.g, orange1.1g036356m.g, orange1.1g036384m.g, orange1.1g036439m.g, orange1.1g036586m.g, orange1.1g036592m.g,
orange1.1g036651m.g, orange1.1g036695m.g, orange1.1g036706m.g, orange1.1g036719m.g, orange1.1g036746m.g, orange1.1g036782m.g, orange1.1g036789m.g, orange1.1g036804m.g, orange1.1g036823m.g, orange1.1g036907m.g, orange1.1g037097m.g, orange1.1g037117m.g, orange1.1g037151m.g, orange1.1g037207m.g, orange1.1g037220m.g, orange1.1g037221m.g, orange1.1g037230m.g, orange1.1g037235m.g, orange1.1g037241m.g, orange1.1g037272m.g, orange1.1g037326m.g, orange1.1g037350m.g, orange1.1g037352m.g, orange1.1g037433m.g, orange1.1g037531m.g,
orange1.1g037572m.g, orange1.1g037601m.g, orange1.1g037643m.g, orange1.1g037673m.g, orange1.1g037740m.g, orange1.1g037825m.g, orange1.1g037860m.g, orange1.1g037882m.g, orange1.1g037924m.g, orange1.1g037942m.g, orange1.1g037951m.g, orange1.1g037953m.g, orange1.1g037982m.g, orange1.1g038005m.g, orange1.1g038006m.g, orange1.1g038072m.g, orange1.1g038094m.g, orange1.1g038098m.g, orange1.1g038103m.g, orange1.1g038124m.g, orange1.1g038167m.g, orange1.1g038185m.g, orange1.1g038201m.g, orange1.1g038264m.g, orange1.1g038266m.g,
orange1.1g038283m.g, orange1.1g038294m.g, orange1.1g038307m.g, orange1.1g038316m.g, orange1.1g038317m.g, orange1.1g038479m.g, orange1.1g038481m.g, orange1.1g038562m.g, orange1.1g038591m.g, orange1.1g038646m.g, orange1.1g038650m.g, orange1.1g038663m.g, orange1.1g038671m.g, orange1.1g038726m.g, orange1.1g038776m.g, orange1.1g038884m.g, orange1.1g038898m.g, orange1.1g038902m.g, orange1.1g038985m.g, orange1.1g039021m.g, orange1.1g039040m.g, orange1.1g039055m.g, orange1.1g039106m.g, orange1.1g039118m.g, orange1.1g039201m.g,
orange1.1g039203m.g, orange1.1g039238m.g, orange1.1g039290m.g, orange1.1g039341m.g, orange1.1g039355m.g, orange1.1g039390m.g, orange1.1g039457m.g, orange1.1g039482m.g, orange1.1g039487m.g, orange1.1g039532m.g, orange1.1g039583m.g, orange1.1g039652m.g, orange1.1g039676m.g, orange1.1g039776m.g, orange1.1g039808m.g, orange1.1g039814m.g, orange1.1g039972m.g, orange1.1g040050m.g, orange1.1g040092m.g, orange1.1g040162m.g, orange1.1g040200m.g, orange1.1g040216m.g, orange1.1g040260m.g, orange1.1g040266m.g, orange1.1g040313m.g,
orange1.1g040365m.g, orange1.1g040443m.g, orange1.1g040519m.g, orange1.1g040582m.g, orange1.1g040583m.g, orange1.1g040634m.g, orange1.1g040647m.g, orange1.1g040748m.g, orange1.1g040838m.g, orange1.1g040841m.g, orange1.1g040864m.g, orange1.1g040945m.g, orange1.1g040963m.g, orange1.1g040968m.g, orange1.1g040991m.g, orange1.1g041124m.g, orange1.1g041141m.g, orange1.1g041249m.g, orange1.1g041275m.g, orange1.1g041381m.g, orange1.1g041448m.g, orange1.1g041458m.g, orange1.1g041475m.g, orange1.1g041476m.g, orange1.1g041503m.g,
orange1.1g041516m.g, orange1.1g041852m.g, orange1.1g041937m.g, orange1.1g042047m.g, orange1.1g042079m.g, orange1.1g042080m.g, orange1.1g042102m.g, orange1.1g042249m.g, orange1.1g042338m.g, orange1.1g042351m.g, orange1.1g042421m.g, orange1.1g042446m.g, orange1.1g042450m.g, orange1.1g042458m.g, orange1.1g042473m.g, orange1.1g042481m.g, orange1.1g042681m.g, orange1.1g042696m.g, orange1.1g042760m.g, orange1.1g042767m.g, orange1.1g042800m.g, orange1.1g042821m.g, orange1.1g042847m.g, orange1.1g042864m.g, orange1.1g042956m.g,
orange1.1g043000m.g, orange1.1g043025m.g, orange1.1g043045m.g, orange1.1g043200m.g, orange1.1g043239m.g, orange1.1g043245m.g, orange1.1g043246m.g, orange1.1g043267m.g, orange1.1g043309m.g, orange1.1g043351m.g, orange1.1g043363m.g, orange1.1g043414m.g, orange1.1g043424m.g, orange1.1g043454m.g, orange1.1g043513m.g, orange1.1g043530m.g, orange1.1g043552m.g, orange1.1g043596m.g, orange1.1g043647m.g, orange1.1g043734m.g, orange1.1g043736m.g, orange1.1g043803m.g, orange1.1g043811m.g, orange1.1g043849m.g, orange1.1g043863m.g,
orange1.1g043870m.g, orange1.1g043873m.g, orange1.1g043874m.g, orange1.1g043875m.g, orange1.1g043878m.g, orange1.1g043952m.g, orange1.1g043978m.g, orange1.1g044019m.g, orange1.1g044090m.g, orange1.1g044216m.g, orange1.1g044232m.g, orange1.1g044307m.g, orange1.1g044558m.g, orange1.1g044584m.g, orange1.1g044670m.g, orange1.1g044808m.g, orange1.1g044828m.g, orange1.1g044840m.g, orange1.1g044849m.g, orange1.1g044879m.g, orange1.1g044884m.g, orange1.1g045015m.g, orange1.1g045119m.g, orange1.1g045166m.g, orange1.1g045196m.g,
orange1.1g045209m.g, orange1.1g045303m.g, orange1.1g045327m.g, orange1.1g045333m.g, orange1.1g045473m.g, orange1.1g045610m.g, orange1.1g045704m.g, orange1.1g045751m.g, orange1.1g045754m.g, orange1.1g045870m.g, orange1.1g045953m.g, orange1.1g046013m.g, orange1.1g046057m.g, orange1.1g046083m.g, orange1.1g046092m.g, orange1.1g046165m.g, orange1.1g046169m.g, orange1.1g046218m.g, orange1.1g046310m.g, orange1.1g046345m.g, orange1.1g046363m.g, orange1.1g046368m.g, orange1.1g046394m.g, orange1.1g046405m.g, orange1.1g046629m.g,
orange1.1g046680m.g, orange1.1g046681m.g, orange1.1g046705m.g, orange1.1g046732m.g, orange1.1g046733m.g, orange1.1g046741m.g, orange1.1g046850m.g, orange1.1g046855m.g, orange1.1g046865m.g, orange1.1g046882m.g, orange1.1g046901m.g, orange1.1g046919m.g, orange1.1g046996m.g, orange1.1g047010m.g, orange1.1g047038m.g, orange1.1g047079m.g, orange1.1g047113m.g, orange1.1g047178m.g, orange1.1g047241m.g, orange1.1g047306m.g, orange1.1g047308m.g, orange1.1g047313m.g, orange1.1g047486m.g, orange1.1g047496m.g, orange1.1g047550m.g,
orange1.1g047557m.g, orange1.1g047560m.g, orange1.1g047568m.g, orange1.1g047616m.g, orange1.1g047728m.g, orange1.1g047747m.g, orange1.1g047764m.g, orange1.1g047816m.g, orange1.1g047819m.g, orange1.1g047848m.g, orange1.1g047929m.g, orange1.1g048032m.g, orange1.1g048132m.g, orange1.1g048139m.g, orange1.1g048180m.g, orange1.1g048203m.g, orange1.1g048308m.g, orange1.1g048324m.g, orange1.1g048359m.g, orange1.1g048365m.g, orange1.1g048372m.g, orange1.1g048435m.g, orange1.1g048513m.g, orange1.1g048514m.g, orange1.1g048552m.g,
orange1.1g048590m.g, orange1.1g048635m.g, orange1.1g048693m.g

Regulon: orange1.1g015337m.g targets
